MapMan bin: "metal handling > binding, chelation and storage;amino acid metabolism > synthesis > aspartate family
Species: Chlamydomonas reinhardtii
Database: MapMan bin assignment (MapMan 3, JGI v5.5)
Parent bin: "metal handling > binding, chelation and storage;amino acid metabolism > synthesis
Child terms with annotated genes: "metal handling > binding, chelation and storage;amino acid metabolism > synthesis > aspartate family > methionine (1)

"metal handling > binding, chelation and storage;amino acid metabolism > synthesis > aspartate family > methionine (1):
- CHLRE_06g250200v5 (uncharacterized protein)
